A KEGG organism pathway
Organism: Streptomyces akebiae (Prokaryotes > Bacteria > Actinomycetota > Streptomyces)
Genes are placed on KEGG's reference pathway by orthology. The organism may not use every step.

Reactions
  UDP-glucose <=> UDP-glucuronate. UDP-glucose + H2O + 2 NAD+ <=> UDP-glucuronate + 2 NADH + 2 H+ (R00286, EC 1.1.1.22). Catalysed by UDPglucose 6-dehydrogenase: K1J60_26610.
  beta-D-Glucuronoside => D-Glucuronate. H2O + beta-D-Glucuronoside <=> D-Glucuronate + Alcohol (R01478, EC 3.2.1.31). Catalysed by beta-glucuronidase: K1J60_04380.
  D-Xylulose <=> D-Xylulose 5-phosphate. ATP + D-Xylulose <=> ADP + D-Xylulose 5-phosphate (R01639, EC 2.7.1.17). Catalysed by xylulokinase: K1J60_30030, xylB (K1J60_39830).
  Pectin => Pectate. Pectin + n H2O <=> n Methanol + Pectate (R02362, EC 3.1.1.11). Catalysed by pectinesterase: K1J60_34585, K1J60_34605, K1J60_38445.
  D-Glucose 1-phosphate => UDP-glucose. UTP + D-Glucose 1-phosphate <=> Diphosphate + UDP-glucose (R00289, EC 2.7.7.9). Catalysed by UTP--glucose-1-phosphate uridylyltransferase: galU (K1J60_25645), K1J60_43410.
  L-Xylulose <=> L-Xylulose 1-phosphate. ATP + L-Xylulose <=> ADP + L-Xylulose 1-phosphate (R01902, EC 2.7.1.5). Catalysed by rhamnulokinase: K1J60_02820.
  L-Xylulose <=> L-Lyxose (R01906, EC 5.3.1.-). Catalysed by L-rhamnose isomerase / sugar isomerase: rhaI (K1J60_02810).
  D-Xylose <=> D-Xylulose (R01432, EC 5.3.1.5). Catalysed by xylose isomerase: xylA (K1J60_39835).
  Xylitol => D-Xylose. Xylitol + Oxygen <=> D-Xylose + Hydrogen peroxide (R07152, EC 1.1.3.41). Catalysed by alditol oxidase: K1J60_09950.
  Pectate => 4-(4-Deoxy-alpha-D-gluc-4-enuronosyl)-D-galacturonate. Pectate <=> 4-(4-Deoxy-alpha-D-gluc-4-enuronosyl)-D-galacturonate + Pectate (R02361, EC 4.2.2.2). Catalysed by pectate lyase: K1J60_21435, K1J60_34565, K1J60_34600, K1J60_38535, K1J60_40800; pectate lyase: K1J60_34640, K1J60_40795.
  D-Ribulose 5-phosphate <=> D-Xylulose 5-phosphate (R01529, EC 5.1.3.1). Catalysed by ribulose-phosphate 3-epimerase: rpe (K1J60_37080).
  D-Ribulose 1-phosphate <=> Glycerone phosphate + Glycolaldehyde (R12696, EC 4.1.2.17). Catalysed by L-fuculose-phosphate aldolase: K1J60_34870.

The pathway described above: Pentose and glucuronate interconversions - Streptomyces akebiae
KEGG pathway sakb00040
Class: Metabolism > Carbohydrate metabolism
